Carbohydrate-active enzymes of one genome, by CAZy family (locus or protein name [GenBank protein]).
Glycoside Hydrolases (GH) in 13 proteins; GlycosylTransferases (GT) in 22 proteins; Carbohydrate Esterases (CE) in 3 proteins; Carbohydrate-Binding Modules (CBM) in 5 proteins

GH19
  Q4S33_10665 [WNY29660.1]
GH23
  Q4S33_18490 [WNY30999.1]
  Q4S33_05155 [WNY31880.1]
  Q4S33_01630 [WNY31304.1]
GH23+CBM50+CBM50+CBM50+CBM50+CBM50+CBM50+CBM50+CBM50
  Q4S33_09480 [WNY29457.1]
GH24
  Q4S33_15770 [WNY30523.1]
GH25
  Q4S33_05210 [WNY31888.1]
GH103
  Q4S33_04220 [WNY31733.1]
  Q4S33_17125 (MltB) [WNY30762.1]
GH108
  Q4S33_10205 [WNY29579.1]
GHnc
  Q4S33_18010 (MltG) [WNY30913.1]
  Q4S33_17130 [WNY30763.1]
GT2
  Q4S33_04520 (fragment) [WNY31779.1]
  Q4S33_08880 (PgaC) [WNY32494.1]
  Q4S33_04510 [WNY31777.1]
  Q4S33_06815 [WNY32155.1]
  Q4S33_04525 [WNY31780.1]
  Q4S33_01200 [WNY31237.1]
  Q4S33_16200 (PgaC) [WNY30600.1]
  Q4S33_17795 [WNY30876.1]
  Q4S33_10300 [WNY29596.1]
GT4
  Q4S33_07810 [WNY32317.1]
  Q4S33_06725 [WNY32607.1]
GT6
  Q4S33_01210 [WNY31239.1]
GT19
  Q4S33_13025 (LpxB) [WNY30059.1]
GT20
  Q4S33_08155 [WNY32377.1]
GT25
  Q4S33_01190 [WNY31235.1]
GT30
  Q4S33_03250 [WNY31568.1]
GT32
  Q4S33_01205 [WNY31238.1]
  Q4S33_01180 [WNY31233.1]
GT51
  Q4S33_09140 (MtgA) [WNY32539.1]
  Q4S33_02545 (PonA) [WNY31453.1]
GT119
  Q4S33_05440 (FtsW) [WNY31930.1]
  Q4S33_17120 (RodA) [WNY30761.1]
CE4
  Q4S33_03445 (PuuE) [WNY31600.1]
CE4+GH153
  Q4S33_08875 (PgaB) [WNY32493.1]
CE11
  Q4S33_03335 (LpxC) [WNY31581.1]
CBM50
  Q4S33_08240 (LysM) [WNY32392.1]
  Q4S33_03525 [WNY31615.1]
  Q4S33_05080 [WNY31873.1]
  Q4S33_17515 [WNY30825.1]

This is Acinetobacter calcoaceticus AB512.